Isoquinoline alkaloid biosynthesis in Rickettsia philipii (strain 364D)
Subsystem of Path2Models BMID000000140990, a genome-scale metabolic model of Rickettsia philipii (strain 364D). It holds 2 reactions and 1 gene.
The model assigns no subsystems; reactions are grouped by the KEGG pathway of their KEGG reaction, so a group may be only a fragment of its pathway. Arrows are two-way because the pipeline did not curate directions.

reaction | equation | compartment | EC | gene rule | PMID
L-tyrosine:2-oxoglutarate aminotransferase | 2-oxoglutarate + L-tyrosine zwitterion <-> 3-(4-hydroxyphenyl)pyruvate + L-glutamate | intracellular | 2.6.1.1, 2.6.1.5, 2.6.1.57, 2.6.1.9 | RSA_00655 | -
L-Tyrosine:oxygen oxidoreductase (deaminating) | H(+) + H2O + dioxygen + L-tyrosine zwitterion <-> H(+) + NH4(+) + 3-(4-hydroxyphenyl)pyruvate + hydrogen peroxide | intracellular | 1.4.3.2 | RSA_00655 | -